GMP biosynthesis in Aspergillus versicolor CBS 583.65

Class: Purine metabolism. Proteins placed by automatic annotation (unreviewed entries).

Sub-pathway: GMP from XMP (L-Gln route)
Step 1 of 1: GMP synthase (glutamine-hydrolyzing) (EC 6.3.5.2). Genes: ASPVEDRAFT_53342 (A0A1L9PML8)
  XMP + L-glutamine + ATP + H2O = GMP + L-glutamate + AMP + diphosphate + 2 H(+) [RHEA:11680]
